One subsystem of Gut microbiome atlas model msp_1207, a genome-scale metabolic model of unclassified Bacteroides (metagenomic species pangenome msp_1207): 5 reactions.
The model file names no subsystems; reactions are grouped by the subsystem or pathway that their identifiers have in BiGG, VMH, KEGG or MetaCyc, so a group may be only a fragment of its pathway.

1. glutathione hydralase (periplasmic), EC 2.3.2.2, 3.4.11.4
   H2O + GSH <=> L-Glutamate + Cys-Gly  (cytosol)

2. L-Glutamate:L-cysteine gamma-ligase (ADP-forming), EC 6.3.2.2
   ATP + L-Glutamate + L-Cysteine => ADP + Phosphate + H+ + gamma-Glutamylcysteine  (cytosol)

3. membrane alanyl aminopeptidase, EC 3.4.11.2, 3.4.11.1, 3.4.11.23, 3.4.13.3
   H2O + Cys-Gly <=> Glycine + L-Cysteine  (cytosol)

4. 2'-deoxyribonucleoside-diphosphate:tryparedoxin-disulfide, EC 1.17.4.1
   H2O + 2'-Deoxyribonucleoside diphosphate + Tryparedoxin disulfide => 2 H+ + Ribonucleoside diphosphate + Tryparedoxin  (cytosol)

5. 2'-deoxyribonucleoside-diphosphate:trypanothione-disulfide, EC 1.17.4.1
   TSH + Ribonucleoside diphosphate => H2O + TSST + 2'-Deoxyribonucleoside diphosphate  (cytosol)

Subsystem: Glutathione metabolism